One subsystem of EMBL GEMs Leeia oryzae DSM 17879, a genome-scale metabolic model of Leeia oryzae DSM 17879: 5 reactions and 3 genes.
The model file names no subsystems; reactions are grouped by the subsystem or pathway that their identifiers have in BiGG, VMH, KEGG or MetaCyc, so a group may be only a fragment of its pathway.

1. Nicotinate-mononucleotide adenylyltransferase, EC 6.3.5.1
   ATP + Deamino-NAD+ + L-Glutamine + H2O => AMP + L-Glutamate + H+ + Nicotinamide adenine dinucleotide + Diphosphate  (cytosol)
   Genes: WP_018150440.1 or WP_026182325.1

2. Nicotinamide ribonucleotide phosphohydrolase, EC 3.1.3.5
   H2O + NMN => Phosphate + N Ribosylnicotinamide C11H15N2O5  (cytosol)
   Genes: WP_018150276.1

3. Purine nucleoside phosphorylase, EC 2.4.2.1
   Phosphate + N Ribosylnicotinamide C11H15N2O5 <=> H+ + Nicotinamide + Alpha-D-Ribose 1-phosphate  (cytosol)

4. Nucleotide phosphatase, EC 2.4.2.1
   H+ + Nicotinate + Alpha-D-Ribose 1-phosphate => Phosphate + Nicotinate D-ribonucleoside  (cytosol)

5. Nicotinate D-ribonucleotide synthase (ATP), EC 2.7.1.173
   ATP + Nicotinate D-ribonucleoside => ADP + H+ + Nicotinate D-ribonucleotide  (cytosol)
   Genes: WP_018150276.1

Subsystem: NAD Metabolism